Organism: Helianthus annuus
Source: MapMan bin assignment (PLAZA 5.0)

Component (4):
HanXRQChr02g0045301, HanXRQChr05g0151531, HanXRQChr05g0154431, HanXRQChr10g0309421

Component (1):
HanXRQChr10g0309421

Component (5):
HanXRQChr15g0488391, HanXRQChr03g0089921, HanXRQChr09g0274851, HanXRQChr09g0265851, HanXRQChr03g0089911

MapMan bin: External stimuli response > pathogen > effector-triggered immunity (ETI) network > EDS1-PAD4/SAG101 signalling heterodimers
Identifier: 26.9.2.4
Parent bin: External stimuli response > pathogen > effector-triggered immunity (ETI) network
Child terms with annotated genes: External stimuli response > pathogen > effector-triggered immunity (ETI) network > EDS1-PAD4/SAG101 signalling heterodimers > component EDS1 (4); External stimuli response > pathogen > effector-triggered immunity (ETI) network > EDS1-PAD4/SAG101 signalling heterodimers > component PAD4 (1); External stimuli response > pathogen > effector-triggered immunity (ETI) network > EDS1-PAD4/SAG101 signalling heterodimers > component SAG101 (5)
